Glycerophospholipid metabolism in Schizosaccharomyces pombe (part 5 of 6)
Subsystem of ecModel_batch_improved (Yeast-Species-GEMs, ec_Schizosaccharomyces_pombe_GEM), a genome-scale metabolic model of Schizosaccharomyces pombe. It holds 697 reactions and 37 genes.

461. LPI phospholipase B (18:1), cell envelope (No4)
   2.05e-05 prot_P78854 [cytoplasm] + pmet_r_3081 [cell envelope] → H+ [cell envelope] + oleate [cell envelope] + 1-(sn-glycero-3-phospho)-1D-myo-inositol [cell envelope]
   Genes: PLB7_SCHPO

462. LPI phospholipase B (18:1), cell envelope (No5)
   2.05e-05 prot_Q9Y7N6 [cytoplasm] + pmet_r_3081 [cell envelope] → H+ [cell envelope] + oleate [cell envelope] + 1-(sn-glycero-3-phospho)-1D-myo-inositol [cell envelope]
   Genes: PLB1_SCHPO

463. PI phospholipase B (1-18:1, 2-16:1), cell envelope (No2)
   2.05e-05 prot_P0CU03 [cytoplasm] + pmet_r_3073 [cell envelope] → H+ [cell envelope] + palmitoleate [cell envelope] + 1-acylglycerophosphoinositol (18:1) [cell envelope]
   Genes: PLB7_SCHPO

464. PI phospholipase B (1-18:1, 2-16:1), cell envelope (No3)
   2.05e-05 prot_Q9UTH5 [cytoplasm] + pmet_r_3073 [cell envelope] → H+ [cell envelope] + palmitoleate [cell envelope] + 1-acylglycerophosphoinositol (18:1) [cell envelope]
   Genes: PLB6_SCHPO

465. PI phospholipase B (1-18:1, 2-16:1), cell envelope (No4)
   2.05e-05 prot_P78854 [cytoplasm] + pmet_r_3073 [cell envelope] → H+ [cell envelope] + palmitoleate [cell envelope] + 1-acylglycerophosphoinositol (18:1) [cell envelope]
   Genes: PLB7_SCHPO

466. PI phospholipase B (1-18:1, 2-16:1), cell envelope (No5)
   2.05e-05 prot_Q9Y7N6 [cytoplasm] + pmet_r_3073 [cell envelope] → H+ [cell envelope] + palmitoleate [cell envelope] + 1-acylglycerophosphoinositol (18:1) [cell envelope]
   Genes: PLB1_SCHPO

467. PI phospholipase B (1-16:0, 2-18:1), cell envelope (arm)
   1-phosphatidyl-1D-myo-inositol (1-16:0, 2-18:1) + H2O → pmet_r_3074  (cell envelope)
   Genes: PLB2_SCHPO or PLB7_SCHPO or PLB6_SCHPO or PLB7_SCHPO or PLB1_SCHPO or PLB5_SCHPO

468. PI phospholipase B (1-16:0, 2-18:1), cell envelope (No1)
   2.05e-05 prot_O13857 [cytoplasm] + pmet_r_3074 [cell envelope] → H+ [cell envelope] + oleate [cell envelope] + 1-acylglycerophosphoinositol (16:0) [cell envelope]
   Genes: PLB2_SCHPO

469. PI phospholipase B (1-16:0, 2-18:1), cell envelope (No2)
   2.05e-05 prot_P0CU03 [cytoplasm] + pmet_r_3074 [cell envelope] → H+ [cell envelope] + oleate [cell envelope] + 1-acylglycerophosphoinositol (16:0) [cell envelope]
   Genes: PLB7_SCHPO

470. PI phospholipase B (1-16:0, 2-18:1), cell envelope (No3)
   2.05e-05 prot_Q9UTH5 [cytoplasm] + pmet_r_3074 [cell envelope] → H+ [cell envelope] + oleate [cell envelope] + 1-acylglycerophosphoinositol (16:0) [cell envelope]
   Genes: PLB6_SCHPO

471. PI phospholipase B (1-16:0, 2-18:1), cell envelope (No4)
   2.05e-05 prot_P78854 [cytoplasm] + pmet_r_3074 [cell envelope] → H+ [cell envelope] + oleate [cell envelope] + 1-acylglycerophosphoinositol (16:0) [cell envelope]
   Genes: PLB7_SCHPO

472. PI phospholipase B (1-16:0, 2-18:1), cell envelope (No5)
   2.05e-05 prot_Q9Y7N6 [cytoplasm] + pmet_r_3074 [cell envelope] → H+ [cell envelope] + oleate [cell envelope] + 1-acylglycerophosphoinositol (16:0) [cell envelope]
   Genes: PLB1_SCHPO

473. PI phospholipase B (1-16:1, 2-18:1), cell envelope (arm)
   1-phosphatidyl-1D-myo-inositol (1-16:1, 2-18:1) + H2O → pmet_r_3075  (cell envelope)
   Genes: PLB2_SCHPO or PLB7_SCHPO or PLB6_SCHPO or PLB7_SCHPO or PLB1_SCHPO or PLB5_SCHPO

474. PI phospholipase B (1-16:1, 2-18:1), cell envelope (No1)
   2.05e-05 prot_O13857 [cytoplasm] + pmet_r_3075 [cell envelope] → H+ [cell envelope] + oleate [cell envelope] + 1-acylglycerophosphoinositol (16:1) [cell envelope]
   Genes: PLB2_SCHPO

475. PI phospholipase B (1-16:1, 2-18:1), cell envelope (No2)
   2.05e-05 prot_P0CU03 [cytoplasm] + pmet_r_3075 [cell envelope] → H+ [cell envelope] + oleate [cell envelope] + 1-acylglycerophosphoinositol (16:1) [cell envelope]
   Genes: PLB7_SCHPO

476. PI phospholipase B (1-16:1, 2-18:1), cell envelope (No3)
   2.05e-05 prot_Q9UTH5 [cytoplasm] + pmet_r_3075 [cell envelope] → H+ [cell envelope] + oleate [cell envelope] + 1-acylglycerophosphoinositol (16:1) [cell envelope]
   Genes: PLB6_SCHPO

477. PI phospholipase B (1-16:1, 2-18:1), cell envelope (No4)
   2.05e-05 prot_P78854 [cytoplasm] + pmet_r_3075 [cell envelope] → H+ [cell envelope] + oleate [cell envelope] + 1-acylglycerophosphoinositol (16:1) [cell envelope]
   Genes: PLB7_SCHPO

478. PI phospholipase B (1-16:1, 2-18:1), cell envelope (No5)
   2.05e-05 prot_Q9Y7N6 [cytoplasm] + pmet_r_3075 [cell envelope] → H+ [cell envelope] + oleate [cell envelope] + 1-acylglycerophosphoinositol (16:1) [cell envelope]
   Genes: PLB1_SCHPO

479. PI phospholipase B (1-18:0, 2-18:1), cell envelope (arm)
   1-phosphatidyl-1D-myo-inositol (1-18:0, 2-18:1) + H2O → pmet_r_3076  (cell envelope)
   Genes: PLB2_SCHPO or PLB7_SCHPO or PLB6_SCHPO or PLB7_SCHPO or PLB1_SCHPO or PLB5_SCHPO

480. PI phospholipase B (1-18:0, 2-18:1), cell envelope (No1)
   2.05e-05 prot_O13857 [cytoplasm] + pmet_r_3076 [cell envelope] → H+ [cell envelope] + oleate [cell envelope] + 1-acylglycerophosphoinositol (18:0) [cell envelope]
   Genes: PLB2_SCHPO

481. PI phospholipase B (1-18:0, 2-18:1), cell envelope (No2)
   2.05e-05 prot_P0CU03 [cytoplasm] + pmet_r_3076 [cell envelope] → H+ [cell envelope] + oleate [cell envelope] + 1-acylglycerophosphoinositol (18:0) [cell envelope]
   Genes: PLB7_SCHPO

482. PI phospholipase B (1-18:0, 2-18:1), cell envelope (No3)
   2.05e-05 prot_Q9UTH5 [cytoplasm] + pmet_r_3076 [cell envelope] → H+ [cell envelope] + oleate [cell envelope] + 1-acylglycerophosphoinositol (18:0) [cell envelope]
   Genes: PLB6_SCHPO

483. PI phospholipase B (1-18:0, 2-18:1), cell envelope (No4)
   2.05e-05 prot_P78854 [cytoplasm] + pmet_r_3076 [cell envelope] → H+ [cell envelope] + oleate [cell envelope] + 1-acylglycerophosphoinositol (18:0) [cell envelope]
   Genes: PLB7_SCHPO

484. PI phospholipase B (1-18:0, 2-18:1), cell envelope (No5)
   2.05e-05 prot_Q9Y7N6 [cytoplasm] + pmet_r_3076 [cell envelope] → H+ [cell envelope] + oleate [cell envelope] + 1-acylglycerophosphoinositol (18:0) [cell envelope]
   Genes: PLB1_SCHPO

485. PI phospholipase B (1-18:1, 2-18:1), cell envelope (arm)
   1-phosphatidyl-1D-myo-inositol (1-18:1, 2-18:1) + H2O → pmet_r_3077  (cell envelope)
   Genes: PLB2_SCHPO or PLB7_SCHPO or PLB6_SCHPO or PLB7_SCHPO or PLB1_SCHPO or PLB5_SCHPO

486. PI phospholipase B (1-18:1, 2-18:1), cell envelope (No1)
   2.05e-05 prot_O13857 [cytoplasm] + pmet_r_3077 [cell envelope] → H+ [cell envelope] + oleate [cell envelope] + 1-acylglycerophosphoinositol (18:1) [cell envelope]
   Genes: PLB2_SCHPO

487. PI phospholipase B (1-18:1, 2-18:1), cell envelope (No2)
   2.05e-05 prot_P0CU03 [cytoplasm] + pmet_r_3077 [cell envelope] → H+ [cell envelope] + oleate [cell envelope] + 1-acylglycerophosphoinositol (18:1) [cell envelope]
   Genes: PLB7_SCHPO

488. PI phospholipase B (1-18:1, 2-18:1), cell envelope (No3)
   2.05e-05 prot_Q9UTH5 [cytoplasm] + pmet_r_3077 [cell envelope] → H+ [cell envelope] + oleate [cell envelope] + 1-acylglycerophosphoinositol (18:1) [cell envelope]
   Genes: PLB6_SCHPO

489. PI phospholipase B (1-18:1, 2-18:1), cell envelope (No4)
   2.05e-05 prot_P78854 [cytoplasm] + pmet_r_3077 [cell envelope] → H+ [cell envelope] + oleate [cell envelope] + 1-acylglycerophosphoinositol (18:1) [cell envelope]
   Genes: PLB7_SCHPO

490. PI phospholipase B (1-18:1, 2-18:1), cell envelope (No5)
   2.05e-05 prot_Q9Y7N6 [cytoplasm] + pmet_r_3077 [cell envelope] → H+ [cell envelope] + oleate [cell envelope] + 1-acylglycerophosphoinositol (18:1) [cell envelope]
   Genes: PLB1_SCHPO

491. PC phospholipase D (1-16:0, 2-16:1), cell envelope (No1)
   phosphatidylcholine (1-16:0, 2-16:1) [cell envelope] + H2O [cell envelope] + 0.00029869 prot_Q09706 [cytoplasm] → choline [cell envelope] + H+ [cell envelope] + phosphatidate (1-16:0, 2-16:1) [cell envelope]
   Genes: PLD1_SCHPO

492. PC phospholipase D (1-16:1, 2-16:1), cell envelope (No1)
   H2O [cell envelope] + phosphatidylcholine (1-16:1, 2-16:1) [cell envelope] + 0.00029869 prot_Q09706 [cytoplasm] → choline [cell envelope] + H+ [cell envelope] + phosphatidate (1-16:1, 2-16:1) [cell envelope]
   Genes: PLD1_SCHPO

493. PC phospholipase D (1-18:0, 2-16:1), cell envelope (No1)
   H2O [cell envelope] + phosphatidylcholine (1-18:0, 2-16:1) [cell envelope] + 0.00029869 prot_Q09706 [cytoplasm] → choline [cell envelope] + H+ [cell envelope] + phosphatidate (1-18:0, 2-16:1) [cell envelope]
   Genes: PLD1_SCHPO

494. PC phospholipase D (1-18:1, 2-16:1), cell envelope (No1)
   H2O [cell envelope] + phosphatidylcholine (1-18:1, 2-16:1) [cell envelope] + 0.00029869 prot_Q09706 [cytoplasm] → choline [cell envelope] + H+ [cell envelope] + phosphatidate (1-18:1, 2-16:1) [cell envelope]
   Genes: PLD1_SCHPO

495. PC phospholipase D (1-16:0, 2-18:1), cell envelope (No1)
   H2O [cell envelope] + phosphatidylcholine (1-16:0, 2-18:1) [cell envelope] + 0.00029869 prot_Q09706 [cytoplasm] → choline [cell envelope] + H+ [cell envelope] + phosphatidate (1-16:0, 2-18:1) [cell envelope]
   Genes: PLD1_SCHPO

496. PC phospholipase D (1-16:1, 2-18:1), cell envelope (No1)
   H2O [cell envelope] + phosphatidylcholine (1-16:1, 2-18:1) [cell envelope] + 0.00029869 prot_Q09706 [cytoplasm] → choline [cell envelope] + H+ [cell envelope] + phosphatidate (1-16:1, 2-18:1) [cell envelope]
   Genes: PLD1_SCHPO

497. PC phospholipase D (1-18:0, 2-18:1), cell envelope (No1)
   H2O [cell envelope] + phosphatidylcholine (1-18:0, 2-18:1) [cell envelope] + 0.00029869 prot_Q09706 [cytoplasm] → choline [cell envelope] + H+ [cell envelope] + phosphatidate (1-18:0, 2-18:1) [cell envelope]
   Genes: PLD1_SCHPO

498. PC phospholipase D (1-18:1, 2-18:1), cell envelope (No1)
   H2O [cell envelope] + phosphatidylcholine (1-18:1, 2-18:1) [cell envelope] + 0.00029869 prot_Q09706 [cytoplasm] → choline [cell envelope] + H+ [cell envelope] + phosphatidate (1-18:1, 2-18:1) [cell envelope]
   Genes: PLD1_SCHPO

499. DGPP phosphatase (1-16:0, 2-16:1), vacuolar membrane (No1)
   H2O [vacuolar membrane] + 1,2-diacylglycerol 3-diphosphate (1-16:0, 2-16:1) [vacuolar membrane] + 7.8468e-07 prot_Q9UUA6 [cytoplasm] → phosphatidate (1-16:0, 2-16:1) [vacuolar membrane] + phosphate [vacuolar membrane] + H+ [vacuolar membrane]
   Genes: DPP1_SCHPO

500. PA phosphatase (1-16:0, 2-16:1), vacuolar membrane (No1)
   phosphatidate (1-16:0, 2-16:1) [vacuolar membrane] + H2O [vacuolar membrane] + 7.8468e-07 prot_Q9UUA6 [cytoplasm] → phosphate [vacuolar membrane] + diglyceride (1-16:0, 2-16:1) [vacuolar membrane]
   Genes: DPP1_SCHPO

501. DGPP phosphatase (1-16:1, 2-16:1), vacuolar membrane (No1)
   H2O [vacuolar membrane] + 1,2-diacylglycerol 3-diphosphate (1-16:1, 2-16:1) [vacuolar membrane] + 7.8468e-07 prot_Q9UUA6 [cytoplasm] → phosphate [vacuolar membrane] + phosphatidate (1-16:1, 2-16:1) [vacuolar membrane] + H+ [vacuolar membrane]
   Genes: DPP1_SCHPO

502. PA phosphatase (1-16:1, 2-16:1), vacuolar membrane (No1)
   H2O [vacuolar membrane] + phosphatidate (1-16:1, 2-16:1) [vacuolar membrane] + 7.8468e-07 prot_Q9UUA6 [cytoplasm] → phosphate [vacuolar membrane] + diglyceride (1-16:1, 2-16:1) [vacuolar membrane]
   Genes: DPP1_SCHPO

503. DGPP phosphatase (1-18:0, 2-16:1), vacuolar membrane (No1)
   H2O [vacuolar membrane] + 1,2-diacylglycerol 3-diphosphate (1-18:0, 2-16:1) [vacuolar membrane] + 7.8468e-07 prot_Q9UUA6 [cytoplasm] → phosphate [vacuolar membrane] + phosphatidate (1-18:0, 2-16:1) [vacuolar membrane] + H+ [vacuolar membrane]
   Genes: DPP1_SCHPO

504. PA phosphatase (1-18:0, 2-16:1), vacuolar membrane (No1)
   H2O [vacuolar membrane] + phosphatidate (1-18:0, 2-16:1) [vacuolar membrane] + 7.8468e-07 prot_Q9UUA6 [cytoplasm] → phosphate [vacuolar membrane] + diglyceride (1-18:0, 2-16:1) [vacuolar membrane]
   Genes: DPP1_SCHPO

505. DGPP phosphatase (1-18:1, 2-16:1), vacuolar membrane (No1)
   H2O [vacuolar membrane] + 1,2-diacylglycerol 3-diphosphate (1-18:1, 2-16:1) [vacuolar membrane] + 7.8468e-07 prot_Q9UUA6 [cytoplasm] → phosphate [vacuolar membrane] + phosphatidate (1-18:1, 2-16:1) [vacuolar membrane] + H+ [vacuolar membrane]
   Genes: DPP1_SCHPO

506. PA phosphatase (1-18:1, 2-16:1), vacuolar membrane (No1)
   H2O [vacuolar membrane] + phosphatidate (1-18:1, 2-16:1) [vacuolar membrane] + 7.8468e-07 prot_Q9UUA6 [cytoplasm] → phosphate [vacuolar membrane] + diglyceride (1-18:1, 2-16:1) [vacuolar membrane]
   Genes: DPP1_SCHPO

507. DGPP phosphatase (1-16:0, 2-18:1), vacuolar membrane (No1)
   H2O [vacuolar membrane] + 1,2-diacylglycerol 3-diphosphate (1-16:0, 2-18:1) [vacuolar membrane] + 7.8468e-07 prot_Q9UUA6 [cytoplasm] → phosphate [vacuolar membrane] + phosphatidate (1-16:0, 2-18:1) [vacuolar membrane] + H+ [vacuolar membrane]
   Genes: DPP1_SCHPO

508. PA phosphatase (1-16:0, 2-18:1), vacuolar membrane (No1)
   H2O [vacuolar membrane] + phosphatidate (1-16:0, 2-18:1) [vacuolar membrane] + 7.8468e-07 prot_Q9UUA6 [cytoplasm] → phosphate [vacuolar membrane] + diglyceride (1-16:0, 2-18:1) [vacuolar membrane]
   Genes: DPP1_SCHPO

509. DGPP phosphatase (1-16:1, 2-18:1), vacuolar membrane (No1)
   H2O [vacuolar membrane] + 1,2-diacylglycerol 3-diphosphate (1-16:1, 2-18:1) [vacuolar membrane] + 7.8468e-07 prot_Q9UUA6 [cytoplasm] → phosphate [vacuolar membrane] + phosphatidate (1-16:1, 2-18:1) [vacuolar membrane] + H+ [vacuolar membrane]
   Genes: DPP1_SCHPO

510. PA phosphatase (1-16:1, 2-18:1), vacuolar membrane (No1)
   H2O [vacuolar membrane] + phosphatidate (1-16:1, 2-18:1) [vacuolar membrane] + 7.8468e-07 prot_Q9UUA6 [cytoplasm] → phosphate [vacuolar membrane] + diglyceride (1-16:1, 2-18:1) [vacuolar membrane]
   Genes: DPP1_SCHPO

511. DGPP phosphatase (1-18:0, 2-18:1), vacuolar membrane (No1)
   H2O [vacuolar membrane] + 1,2-diacylglycerol 3-diphosphate (1-18:0, 2-18:1) [vacuolar membrane] + 7.8468e-07 prot_Q9UUA6 [cytoplasm] → phosphate [vacuolar membrane] + phosphatidate (1-18:0, 2-18:1) [vacuolar membrane] + H+ [vacuolar membrane]
   Genes: DPP1_SCHPO

512. PA phosphatase (1-18:0, 2-18:1), vacuolar membrane (No1)
   H2O [vacuolar membrane] + phosphatidate (1-18:0, 2-18:1) [vacuolar membrane] + 7.8468e-07 prot_Q9UUA6 [cytoplasm] → phosphate [vacuolar membrane] + diglyceride (1-18:0, 2-18:1) [vacuolar membrane]
   Genes: DPP1_SCHPO

513. DGPP phosphatase (1-18:1, 2-18:1), vacuolar membrane (No1)
   H2O [vacuolar membrane] + 1,2-diacylglycerol 3-diphosphate (1-18:1, 2-18:1) [vacuolar membrane] + 7.8468e-07 prot_Q9UUA6 [cytoplasm] → phosphate [vacuolar membrane] + phosphatidate (1-18:1, 2-18:1) [vacuolar membrane] + H+ [vacuolar membrane]
   Genes: DPP1_SCHPO

514. PA phosphatase (1-18:1, 2-18:1), vacuolar membrane (No1)
   H2O [vacuolar membrane] + phosphatidate (1-18:1, 2-18:1) [vacuolar membrane] + 7.8468e-07 prot_Q9UUA6 [cytoplasm] → phosphate [vacuolar membrane] + diglyceride (1-18:1, 2-18:1) [vacuolar membrane]
   Genes: DPP1_SCHPO

515. lysoPA phosphatase (16:0), vacuolar membrane (No1)
   H2O [vacuolar membrane] + 1-acyl-sn-glycerol 3-phosphate (16:0) [vacuolar membrane] + 7.8468e-07 prot_Q9UUA6 [cytoplasm] → phosphate [vacuolar membrane] + 1-monoglyceride (16:0) [vacuolar membrane]
   Genes: DPP1_SCHPO

516. lysoPA phosphatase (16:1), vacuolar membrane (No1)
   H2O [vacuolar membrane] + 1-acyl-sn-glycerol 3-phosphate (16:1) [vacuolar membrane] + 7.8468e-07 prot_Q9UUA6 [cytoplasm] → phosphate [vacuolar membrane] + 1-monoglyceride (16:1) [vacuolar membrane]
   Genes: DPP1_SCHPO

517. lysoPA phosphatase (18:0), vacuolar membrane (No1)
   H2O [vacuolar membrane] + 1-acyl-sn-glycerol 3-phosphate (18:0) [vacuolar membrane] + 7.8468e-07 prot_Q9UUA6 [cytoplasm] → phosphate [vacuolar membrane] + 1-monoglyceride (18:0) [vacuolar membrane]
   Genes: DPP1_SCHPO

518. lysoPA phosphatase (18:1), vacuolar membrane (No1)
   H2O [vacuolar membrane] + 1-acyl-sn-glycerol 3-phosphate (18:1) [vacuolar membrane] + 7.8468e-07 prot_Q9UUA6 [cytoplasm] → phosphate [vacuolar membrane] + 1-monoglyceride (18:1) [vacuolar membrane]
   Genes: DPP1_SCHPO

519. TAG lipase (1-16:0, 2-16:1, 3-16:0), lipid particle (arm)
   triglyceride (1-16:0, 2-16:1, 3-16:0) + H2O → pmet_r_3264  (lipid particle)
   Genes: YDJ8_SCHPO or YEX5_SCHPO or TLG3_SCHPO or ATG15_SCHPO

520. TAG lipase (1-16:0, 2-16:1, 3-16:0), lipid particle (No1)
   pmet_r_3264 [lipid particle] + 2.3721e-07 prot_P87056 [cytoplasm] → H+ [lipid particle] + palmitate [lipid particle] + diglyceride (1-16:0, 2-16:1) [lipid particle]
   Genes: YDJ8_SCHPO

521. TAG lipase (1-16:0, 2-16:1, 3-16:0), lipid particle (No2)
   2.05e-05 prot_Q9Y827 [cytoplasm] + pmet_r_3264 [lipid particle] → H+ [lipid particle] + palmitate [lipid particle] + diglyceride (1-16:0, 2-16:1) [lipid particle]
   Genes: YEX5_SCHPO

522. TAG lipase (1-16:0, 2-16:1, 3-16:0), lipid particle (No3)
   pmet_r_3264 [lipid particle] + 5.623e-07 prot_Q9Y7P3 [cytoplasm] → H+ [lipid particle] + palmitate [lipid particle] + diglyceride (1-16:0, 2-16:1) [lipid particle]
   Genes: TLG3_SCHPO

523. TAG lipase (1-16:0, 2-16:1, 3-16:0), lipid particle (No4)
   pmet_r_3264 [lipid particle] + 5.623e-07 prot_O13934 [cytoplasm] → H+ [lipid particle] + palmitate [lipid particle] + diglyceride (1-16:0, 2-16:1) [lipid particle]
   Genes: ATG15_SCHPO

524. TAG lipase (1-16:0, 2-16:1, 3-16:1), lipid particle (arm)
   triglyceride (1-16:0, 2-16:1, 3-16:1) + H2O → pmet_r_3265  (lipid particle)
   Genes: YDJ8_SCHPO or YEX5_SCHPO or TLG3_SCHPO

525. TAG lipase (1-16:0, 2-16:1, 3-16:1), lipid particle (No1)
   2.3721e-07 prot_P87056 [cytoplasm] + pmet_r_3265 [lipid particle] → H+ [lipid particle] + palmitoleate [lipid particle] + diglyceride (1-16:0, 2-16:1) [lipid particle]
   Genes: YDJ8_SCHPO

526. TAG lipase (1-16:0, 2-16:1, 3-16:1), lipid particle (No2)
   2.05e-05 prot_Q9Y827 [cytoplasm] + pmet_r_3265 [lipid particle] → H+ [lipid particle] + palmitoleate [lipid particle] + diglyceride (1-16:0, 2-16:1) [lipid particle]
   Genes: YEX5_SCHPO

527. TAG lipase (1-16:0, 2-16:1, 3-16:1), lipid particle (No3)
   5.623e-07 prot_Q9Y7P3 [cytoplasm] + pmet_r_3265 [lipid particle] → H+ [lipid particle] + palmitoleate [lipid particle] + diglyceride (1-16:0, 2-16:1) [lipid particle]
   Genes: TLG3_SCHPO

528. TAG lipase (1-16:0, 2-16:1, 3-18:0), lipid particle (arm)
   triglyceride (1-16:0, 2-16:1, 3-18:0) + H2O → pmet_r_3266  (lipid particle)
   Genes: YDJ8_SCHPO or YEX5_SCHPO or TLG3_SCHPO

529. TAG lipase (1-16:0, 2-16:1, 3-18:0), lipid particle (No1)
   2.3721e-07 prot_P87056 [cytoplasm] + pmet_r_3266 [lipid particle] → H+ [lipid particle] + stearate [lipid particle] + diglyceride (1-16:0, 2-16:1) [lipid particle]
   Genes: YDJ8_SCHPO

530. TAG lipase (1-16:0, 2-16:1, 3-18:0), lipid particle (No2)
   2.05e-05 prot_Q9Y827 [cytoplasm] + pmet_r_3266 [lipid particle] → H+ [lipid particle] + stearate [lipid particle] + diglyceride (1-16:0, 2-16:1) [lipid particle]
   Genes: YEX5_SCHPO

531. TAG lipase (1-16:0, 2-16:1, 3-18:0), lipid particle (No3)
   5.623e-07 prot_Q9Y7P3 [cytoplasm] + pmet_r_3266 [lipid particle] → H+ [lipid particle] + stearate [lipid particle] + diglyceride (1-16:0, 2-16:1) [lipid particle]
   Genes: TLG3_SCHPO

532. TAG lipase (1-16:0, 2-16:1, 3-18:1), lipid particle (arm)
   triglyceride (1-16:0, 2-16:1, 3-18:1) + H2O → pmet_r_3267  (lipid particle)
   Genes: YDJ8_SCHPO or YEX5_SCHPO or TLG3_SCHPO

533. TAG lipase (1-16:0, 2-16:1, 3-18:1), lipid particle (No1)
   2.3721e-07 prot_P87056 [cytoplasm] + pmet_r_3267 [lipid particle] → H+ [lipid particle] + oleate [lipid particle] + diglyceride (1-16:0, 2-16:1) [lipid particle]
   Genes: YDJ8_SCHPO

534. TAG lipase (1-16:0, 2-16:1, 3-18:1), lipid particle (No2)
   2.05e-05 prot_Q9Y827 [cytoplasm] + pmet_r_3267 [lipid particle] → H+ [lipid particle] + oleate [lipid particle] + diglyceride (1-16:0, 2-16:1) [lipid particle]
   Genes: YEX5_SCHPO

535. TAG lipase (1-16:0, 2-16:1, 3-18:1), lipid particle (No3)
   5.623e-07 prot_Q9Y7P3 [cytoplasm] + pmet_r_3267 [lipid particle] → H+ [lipid particle] + oleate [lipid particle] + diglyceride (1-16:0, 2-16:1) [lipid particle]
   Genes: TLG3_SCHPO

536. TAG lipase (1-16:1, 2-16:1, 3-16:0), lipid particle (arm)
   triglyceride (1-16:1, 2-16:1, 3-16:0) + H2O → pmet_r_3268  (lipid particle)
   Genes: YDJ8_SCHPO or YEX5_SCHPO or TLG3_SCHPO

537. TAG lipase (1-16:1, 2-16:1, 3-16:0), lipid particle (No1)
   2.3721e-07 prot_P87056 [cytoplasm] + pmet_r_3268 [lipid particle] → H+ [lipid particle] + palmitate [lipid particle] + diglyceride (1-16:1, 2-16:1) [lipid particle]
   Genes: YDJ8_SCHPO

538. TAG lipase (1-16:1, 2-16:1, 3-16:0), lipid particle (No2)
   2.05e-05 prot_Q9Y827 [cytoplasm] + pmet_r_3268 [lipid particle] → H+ [lipid particle] + palmitate [lipid particle] + diglyceride (1-16:1, 2-16:1) [lipid particle]
   Genes: YEX5_SCHPO

539. TAG lipase (1-16:1, 2-16:1, 3-16:0), lipid particle (No3)
   5.623e-07 prot_Q9Y7P3 [cytoplasm] + pmet_r_3268 [lipid particle] → H+ [lipid particle] + palmitate [lipid particle] + diglyceride (1-16:1, 2-16:1) [lipid particle]
   Genes: TLG3_SCHPO

540. TAG lipase (1-16:1, 2-16:1, 3-16:1), lipid particle (arm)
   triglyceride (1-16:1, 2-16:1, 3-16:1) + H2O → pmet_r_3269  (lipid particle)
   Genes: YDJ8_SCHPO or YEX5_SCHPO or TLG3_SCHPO

541. TAG lipase (1-16:1, 2-16:1, 3-16:1), lipid particle (No1)
   2.3721e-07 prot_P87056 [cytoplasm] + pmet_r_3269 [lipid particle] → H+ [lipid particle] + palmitoleate [lipid particle] + diglyceride (1-16:1, 2-16:1) [lipid particle]
   Genes: YDJ8_SCHPO

542. TAG lipase (1-16:1, 2-16:1, 3-16:1), lipid particle (No2)
   2.05e-05 prot_Q9Y827 [cytoplasm] + pmet_r_3269 [lipid particle] → H+ [lipid particle] + palmitoleate [lipid particle] + diglyceride (1-16:1, 2-16:1) [lipid particle]
   Genes: YEX5_SCHPO

543. TAG lipase (1-16:1, 2-16:1, 3-16:1), lipid particle (No3)
   5.623e-07 prot_Q9Y7P3 [cytoplasm] + pmet_r_3269 [lipid particle] → H+ [lipid particle] + palmitoleate [lipid particle] + diglyceride (1-16:1, 2-16:1) [lipid particle]
   Genes: TLG3_SCHPO

544. TAG lipase (1-16:1, 2-16:1, 3-18:0), lipid particle (arm)
   triglyceride (1-16:1, 2-16:1, 3-18:0) + H2O → pmet_r_3270  (lipid particle)
   Genes: YDJ8_SCHPO or YEX5_SCHPO or TLG3_SCHPO

545. TAG lipase (1-16:1, 2-16:1, 3-18:0), lipid particle (No1)
   2.3721e-07 prot_P87056 [cytoplasm] + pmet_r_3270 [lipid particle] → H+ [lipid particle] + stearate [lipid particle] + diglyceride (1-16:1, 2-16:1) [lipid particle]
   Genes: YDJ8_SCHPO

546. TAG lipase (1-16:1, 2-16:1, 3-18:0), lipid particle (No2)
   2.05e-05 prot_Q9Y827 [cytoplasm] + pmet_r_3270 [lipid particle] → H+ [lipid particle] + stearate [lipid particle] + diglyceride (1-16:1, 2-16:1) [lipid particle]
   Genes: YEX5_SCHPO

547. TAG lipase (1-16:1, 2-16:1, 3-18:0), lipid particle (No3)
   5.623e-07 prot_Q9Y7P3 [cytoplasm] + pmet_r_3270 [lipid particle] → H+ [lipid particle] + stearate [lipid particle] + diglyceride (1-16:1, 2-16:1) [lipid particle]
   Genes: TLG3_SCHPO

548. TAG lipase (1-16:1, 2-16:1, 3-18:1), lipid particle (arm)
   triglyceride (1-16:1, 2-16:1, 3-18:1) + H2O → pmet_r_3271  (lipid particle)
   Genes: YDJ8_SCHPO or YEX5_SCHPO or TLG3_SCHPO

549. TAG lipase (1-16:1, 2-16:1, 3-18:1), lipid particle (No1)
   2.3721e-07 prot_P87056 [cytoplasm] + pmet_r_3271 [lipid particle] → H+ [lipid particle] + oleate [lipid particle] + diglyceride (1-16:1, 2-16:1) [lipid particle]
   Genes: YDJ8_SCHPO

550. TAG lipase (1-16:1, 2-16:1, 3-18:1), lipid particle (No2)
   2.05e-05 prot_Q9Y827 [cytoplasm] + pmet_r_3271 [lipid particle] → H+ [lipid particle] + oleate [lipid particle] + diglyceride (1-16:1, 2-16:1) [lipid particle]
   Genes: YEX5_SCHPO

551. TAG lipase (1-16:1, 2-16:1, 3-18:1), lipid particle (No3)
   5.623e-07 prot_Q9Y7P3 [cytoplasm] + pmet_r_3271 [lipid particle] → H+ [lipid particle] + oleate [lipid particle] + diglyceride (1-16:1, 2-16:1) [lipid particle]
   Genes: TLG3_SCHPO

552. TAG lipase (1-18:0, 2-16:1, 3-16:0), lipid particle (arm)
   triglyceride (1-18:0, 2-16:1, 3-16:0) + H2O → pmet_r_3272  (lipid particle)
   Genes: YDJ8_SCHPO or YEX5_SCHPO or TLG3_SCHPO

553. TAG lipase (1-18:0, 2-16:1, 3-16:0), lipid particle (No1)
   2.3721e-07 prot_P87056 [cytoplasm] + pmet_r_3272 [lipid particle] → H+ [lipid particle] + palmitate [lipid particle] + diglyceride (1-18:0, 2-16:1) [lipid particle]
   Genes: YDJ8_SCHPO

554. TAG lipase (1-18:0, 2-16:1, 3-16:0), lipid particle (No2)
   2.05e-05 prot_Q9Y827 [cytoplasm] + pmet_r_3272 [lipid particle] → H+ [lipid particle] + palmitate [lipid particle] + diglyceride (1-18:0, 2-16:1) [lipid particle]
   Genes: YEX5_SCHPO

555. TAG lipase (1-18:0, 2-16:1, 3-16:0), lipid particle (No3)
   5.623e-07 prot_Q9Y7P3 [cytoplasm] + pmet_r_3272 [lipid particle] → H+ [lipid particle] + palmitate [lipid particle] + diglyceride (1-18:0, 2-16:1) [lipid particle]
   Genes: TLG3_SCHPO

556. TAG lipase (1-18:0, 2-16:1, 3-16:1), lipid particle (arm)
   triglyceride (1-18:0, 2-16:1, 3-16:1) + H2O → pmet_r_3273  (lipid particle)
   Genes: YDJ8_SCHPO or YEX5_SCHPO or TLG3_SCHPO

557. TAG lipase (1-18:0, 2-16:1, 3-16:1), lipid particle (No1)
   2.3721e-07 prot_P87056 [cytoplasm] + pmet_r_3273 [lipid particle] → H+ [lipid particle] + palmitoleate [lipid particle] + diglyceride (1-18:0, 2-16:1) [lipid particle]
   Genes: YDJ8_SCHPO

558. TAG lipase (1-18:0, 2-16:1, 3-16:1), lipid particle (No2)
   2.05e-05 prot_Q9Y827 [cytoplasm] + pmet_r_3273 [lipid particle] → H+ [lipid particle] + palmitoleate [lipid particle] + diglyceride (1-18:0, 2-16:1) [lipid particle]
   Genes: YEX5_SCHPO

559. TAG lipase (1-18:0, 2-16:1, 3-16:1), lipid particle (No3)
   5.623e-07 prot_Q9Y7P3 [cytoplasm] + pmet_r_3273 [lipid particle] → H+ [lipid particle] + palmitoleate [lipid particle] + diglyceride (1-18:0, 2-16:1) [lipid particle]
   Genes: TLG3_SCHPO

560. TAG lipase (1-18:0, 2-16:1, 3-18:0), lipid particle (arm)
   triglyceride (1-18:0, 2-16:1, 3-18:0) + H2O → pmet_r_3274  (lipid particle)
   Genes: YDJ8_SCHPO or YEX5_SCHPO or TLG3_SCHPO

561. TAG lipase (1-18:0, 2-16:1, 3-18:0), lipid particle (No1)
   2.3721e-07 prot_P87056 [cytoplasm] + pmet_r_3274 [lipid particle] → H+ [lipid particle] + stearate [lipid particle] + diglyceride (1-18:0, 2-16:1) [lipid particle]
   Genes: YDJ8_SCHPO

562. TAG lipase (1-18:0, 2-16:1, 3-18:0), lipid particle (No2)
   2.05e-05 prot_Q9Y827 [cytoplasm] + pmet_r_3274 [lipid particle] → H+ [lipid particle] + stearate [lipid particle] + diglyceride (1-18:0, 2-16:1) [lipid particle]
   Genes: YEX5_SCHPO

563. TAG lipase (1-18:0, 2-16:1, 3-18:0), lipid particle (No3)
   5.623e-07 prot_Q9Y7P3 [cytoplasm] + pmet_r_3274 [lipid particle] → H+ [lipid particle] + stearate [lipid particle] + diglyceride (1-18:0, 2-16:1) [lipid particle]
   Genes: TLG3_SCHPO

564. TAG lipase (1-18:0, 2-16:1, 3-18:1), lipid particle (arm)
   triglyceride (1-18:0, 2-16:1, 3-18:1) + H2O → pmet_r_3275  (lipid particle)
   Genes: YDJ8_SCHPO or YEX5_SCHPO or TLG3_SCHPO

565. TAG lipase (1-18:0, 2-16:1, 3-18:1), lipid particle (No1)
   2.3721e-07 prot_P87056 [cytoplasm] + pmet_r_3275 [lipid particle] → H+ [lipid particle] + oleate [lipid particle] + diglyceride (1-18:0, 2-16:1) [lipid particle]
   Genes: YDJ8_SCHPO

566. TAG lipase (1-18:0, 2-16:1, 3-18:1), lipid particle (No2)
   2.05e-05 prot_Q9Y827 [cytoplasm] + pmet_r_3275 [lipid particle] → H+ [lipid particle] + oleate [lipid particle] + diglyceride (1-18:0, 2-16:1) [lipid particle]
   Genes: YEX5_SCHPO

567. TAG lipase (1-18:0, 2-16:1, 3-18:1), lipid particle (No3)
   5.623e-07 prot_Q9Y7P3 [cytoplasm] + pmet_r_3275 [lipid particle] → H+ [lipid particle] + oleate [lipid particle] + diglyceride (1-18:0, 2-16:1) [lipid particle]
   Genes: TLG3_SCHPO

568. TAG lipase (1-18:1, 2-16:1, 3-16:0), lipid particle (arm)
   triglyceride (1-18:1, 2-16:1, 3-16:0) + H2O → pmet_r_3276  (lipid particle)
   Genes: YDJ8_SCHPO or YEX5_SCHPO or TLG3_SCHPO

569. TAG lipase (1-18:1, 2-16:1, 3-16:0), lipid particle (No1)
   2.3721e-07 prot_P87056 [cytoplasm] + pmet_r_3276 [lipid particle] → H+ [lipid particle] + palmitate [lipid particle] + diglyceride (1-18:1, 2-16:1) [lipid particle]
   Genes: YDJ8_SCHPO

570. TAG lipase (1-18:1, 2-16:1, 3-16:0), lipid particle (No2)
   2.05e-05 prot_Q9Y827 [cytoplasm] + pmet_r_3276 [lipid particle] → H+ [lipid particle] + palmitate [lipid particle] + diglyceride (1-18:1, 2-16:1) [lipid particle]
   Genes: YEX5_SCHPO

571. TAG lipase (1-18:1, 2-16:1, 3-16:0), lipid particle (No3)
   5.623e-07 prot_Q9Y7P3 [cytoplasm] + pmet_r_3276 [lipid particle] → H+ [lipid particle] + palmitate [lipid particle] + diglyceride (1-18:1, 2-16:1) [lipid particle]
   Genes: TLG3_SCHPO

572. TAG lipase (1-18:1, 2-16:1, 3-16:1), lipid particle (arm)
   triglyceride (1-18:1, 2-16:1, 3-16:1) + H2O → pmet_r_3277  (lipid particle)
   Genes: YDJ8_SCHPO or YEX5_SCHPO or TLG3_SCHPO

573. TAG lipase (1-18:1, 2-16:1, 3-16:1), lipid particle (No1)
   2.3721e-07 prot_P87056 [cytoplasm] + pmet_r_3277 [lipid particle] → H+ [lipid particle] + palmitoleate [lipid particle] + diglyceride (1-18:1, 2-16:1) [lipid particle]
   Genes: YDJ8_SCHPO

574. TAG lipase (1-18:1, 2-16:1, 3-16:1), lipid particle (No2)
   2.05e-05 prot_Q9Y827 [cytoplasm] + pmet_r_3277 [lipid particle] → H+ [lipid particle] + palmitoleate [lipid particle] + diglyceride (1-18:1, 2-16:1) [lipid particle]
   Genes: YEX5_SCHPO

575. TAG lipase (1-18:1, 2-16:1, 3-16:1), lipid particle (No3)
   5.623e-07 prot_Q9Y7P3 [cytoplasm] + pmet_r_3277 [lipid particle] → H+ [lipid particle] + palmitoleate [lipid particle] + diglyceride (1-18:1, 2-16:1) [lipid particle]
   Genes: TLG3_SCHPO

576. TAG lipase (1-18:1, 2-16:1, 3-18:0), lipid particle (arm)
   triglyceride (1-18:1, 2-16:1, 3-18:0) + H2O → pmet_r_3278  (lipid particle)
   Genes: YDJ8_SCHPO or YEX5_SCHPO or TLG3_SCHPO

577. TAG lipase (1-18:1, 2-16:1, 3-18:0), lipid particle (No1)
   2.3721e-07 prot_P87056 [cytoplasm] + pmet_r_3278 [lipid particle] → H+ [lipid particle] + stearate [lipid particle] + diglyceride (1-18:1, 2-16:1) [lipid particle]
   Genes: YDJ8_SCHPO

578. TAG lipase (1-18:1, 2-16:1, 3-18:0), lipid particle (No2)
   2.05e-05 prot_Q9Y827 [cytoplasm] + pmet_r_3278 [lipid particle] → H+ [lipid particle] + stearate [lipid particle] + diglyceride (1-18:1, 2-16:1) [lipid particle]
   Genes: YEX5_SCHPO

579. TAG lipase (1-18:1, 2-16:1, 3-18:0), lipid particle (No3)
   5.623e-07 prot_Q9Y7P3 [cytoplasm] + pmet_r_3278 [lipid particle] → H+ [lipid particle] + stearate [lipid particle] + diglyceride (1-18:1, 2-16:1) [lipid particle]
   Genes: TLG3_SCHPO

580. TAG lipase (1-18:1, 2-16:1, 3-18:1), lipid particle (arm)
   triglyceride (1-18:1, 2-16:1, 3-18:1) + H2O → pmet_r_3279  (lipid particle)
   Genes: YDJ8_SCHPO or YEX5_SCHPO or TLG3_SCHPO

581. TAG lipase (1-18:1, 2-16:1, 3-18:1), lipid particle (No1)
   2.3721e-07 prot_P87056 [cytoplasm] + pmet_r_3279 [lipid particle] → H+ [lipid particle] + oleate [lipid particle] + diglyceride (1-18:1, 2-16:1) [lipid particle]
   Genes: YDJ8_SCHPO

582. TAG lipase (1-18:1, 2-16:1, 3-18:1), lipid particle (No2)
   2.05e-05 prot_Q9Y827 [cytoplasm] + pmet_r_3279 [lipid particle] → H+ [lipid particle] + oleate [lipid particle] + diglyceride (1-18:1, 2-16:1) [lipid particle]
   Genes: YEX5_SCHPO

583. TAG lipase (1-18:1, 2-16:1, 3-18:1), lipid particle (No3)
   5.623e-07 prot_Q9Y7P3 [cytoplasm] + pmet_r_3279 [lipid particle] → H+ [lipid particle] + oleate [lipid particle] + diglyceride (1-18:1, 2-16:1) [lipid particle]
   Genes: TLG3_SCHPO

584. TAG lipase (1-16:0, 2-18:1, 3-16:0), lipid particle (arm)
   triglyceride (1-16:0, 2-18:1, 3-16:0) + H2O → pmet_r_3280  (lipid particle)
   Genes: YDJ8_SCHPO or YEX5_SCHPO or TLG3_SCHPO

585. TAG lipase (1-16:0, 2-18:1, 3-16:0), lipid particle (No1)
   2.3721e-07 prot_P87056 [cytoplasm] + pmet_r_3280 [lipid particle] → H+ [lipid particle] + palmitate [lipid particle] + diglyceride (1-16:0, 2-18:1) [lipid particle]
   Genes: YDJ8_SCHPO

586. TAG lipase (1-16:0, 2-18:1, 3-16:0), lipid particle (No2)
   2.05e-05 prot_Q9Y827 [cytoplasm] + pmet_r_3280 [lipid particle] → H+ [lipid particle] + palmitate [lipid particle] + diglyceride (1-16:0, 2-18:1) [lipid particle]
   Genes: YEX5_SCHPO